Pathway: Lysine degradation - Affinundibacterium cyanobacteriorum
KEGG pathway ucy00310
Organism: Affinundibacterium cyanobacteriorum (Prokaryotes > Bacteria > Betaproteobacteria > Affinundibacterium)
The steps and any description are KEGG's general ones. This genome's genes are matched to them by orthology.
Only part of this genome's gene assignments is listed here.
Class: Metabolism > Amino acid metabolism

[Reactions]
5-Oxopentanoate <=> Glutarate. 5-Oxopentanoate + NAD+ + H2O <=> Glutarate + NADH + H+ (R02401, EC 1.2.1.20). Catalysed by succinate-semialdehyde dehydrogenase / glutarate-semialdehyde dehydrogenase: RF679_12240.
Crotonoyl-CoA => (S)-3-Hydroxybutanoyl-CoA. (S)-3-Hydroxybutanoyl-CoA <=> Crotonoyl-CoA + H2O (R03026, EC 4.2.1.17). Catalysed by enoyl-CoA hydratase: RF679_03050.
[Dihydrolipoyllysine-residue succinyltransferase] S-glutaryldihydrolipoyllysine => Glutaryl-CoA. Glutaryl-CoA + Enzyme N6-(dihydrolipoyl)lysine <=> CoA + [Dihydrolipoyllysine-residue succinyltransferase] S-glutaryldihydrolipoyllysine (R02571, EC 2.3.1.61). Catalysed by 2-oxoglutarate dehydrogenase E2 component (dihydrolipoamide succinyltransferase): odhB (RF679_09750).
Enzyme N6-(dihydrolipoyl)lysine => Enzyme N6-(lipoyl)lysine. Enzyme N6-(dihydrolipoyl)lysine + NAD+ <=> Enzyme N6-(lipoyl)lysine + NADH + H+ (R07618, EC 1.8.1.4). Catalysed by dihydrolipoyl dehydrogenase: lpdA (RF679_07605), lpdA (RF679_09740), lpdA (RF679_16840).
